CDP-diacylglycerol biosynthesis in Desulfobulbus oligotrophicus

Class: Phospholipid metabolism. Proteins placed by automatic annotation (unreviewed entries).

Sub-pathway: CDP-diacylglycerol from sn-glycerol 3-phosphate
Step 2 of 3: 1-acylglycerol-3-phosphate O-acyltransferase (EC 2.3.1.51). Genes: HP555_04510 (A0A7T6AQ42)
  a 1-acyl-sn-glycero-3-phosphate + an acyl-CoA = a 1,2-diacyl-sn-glycero-3-phosphate + CoA [RHEA:19709]
